Nitrate reduction (assimilation) in Amycolatopsis acidiphila

Class: Nitrogen metabolism. Proteins placed by automatic annotation (unreviewed entries).

Member: assimilatory sulfite reductase (ferredoxin) (EC 1.8.7.1). Genes: nirB (FNH06_35050, A0A557ZW01)
  hydrogen sulfide + 6 oxidized [2Fe-2S]-[ferredoxin] + 3 H2O = sulfite + 6 reduced [2Fe-2S]-[ferredoxin] + 7 H(+) [RHEA:23132]
